AMP biosynthesis via de novo pathway in Dulcicalothrix desertica PCC 7102

Class: Purine metabolism. Proteins placed by automatic annotation (unreviewed entries).

Sub-pathway: AMP from IMP
Step 1 of 2: adenylosuccinate synthase (EC 6.3.4.4). Genes: purA (DSM106972_001220, A0A3S1CU94)
  IMP + L-aspartate + GTP = N(6)-(1,2-dicarboxyethyl)-AMP + GDP + phosphate + 2 H(+) [RHEA:15753]
Step 2 of 2: adenylosuccinate lyase (EC 4.3.2.2). Genes: purB (DSM106972_039720, A0A433VGC1)
  N(6)-(1,2-dicarboxyethyl)-AMP = fumarate + AMP [RHEA:16853]
  (2S)-2-[5-amino-1-(5-phospho-beta-D-ribosyl)imidazole-4-carboxamido]succinate = 5-amino-1-(5-phospho-beta-D-ribosyl)imidazole-4-carboxamide + fumarate [RHEA:23920]
